KDO(2)-lipid A biosynthesis in Pacificibacter maritimus

Class: Glycolipid biosynthesis. Proteins placed by automatic annotation (unreviewed entries).

Other members. Genes: acpP (EDD53_0395, A0A3N4UUW2)
